Organism: Amborella trichopoda
Source: MapMan bin assignment (PLAZA 5.0)

C1-class protease (21):
ATR0010G001, ATR0010G002, ATR0010G003, ATR0582G323, ATR0598G317, ATR0602G059, ATR0602G143, ATR0602G198, ATR0605G164, ATR0605G254, ATR0605G311, ATR0661G560, ATR0665G543, ATR0668G001, ATR0724G038, ATR0751G110, ATR0751G182, ATR0751G185, ATR0751G268, ATR0796G236, ATR0824G163

C2-class calcium-activated protease (1):
ATR0827G153

C13-class asparaginyl endopeptidase (4):
ATR0665G040 ATR0665G048 ATR0665G086 ATR0789G139

C15-class pyrrolidone-carboxylate (1):
ATR0693G360

C26-class gamma-glutamyl (7):
ATR0262G001, ATR0325G001, ATR0580G401, ATR0626G010, ATR0626G285, ATR0626G288, ATR0626G387

C50-class protease separase (2):
ATR0661G182 ATR0661G443

C97-class (7):
ATR0057G129, ATR0184G019, ATR0317G061, ATR0661G151, ATR0705G063, ATR0733G164, ATR0736G127

MapMan bin: Protein homeostasis > proteolysis > cysteine-type peptidase activities
Identifier: 19.4.1
Parent bin: Protein homeostasis > proteolysis
Child terms with annotated genes: Protein homeostasis > proteolysis > cysteine-type peptidase activities > C1-class protease (Papain) (21); Protein homeostasis > proteolysis > cysteine-type peptidase activities > C2-class calcium-activated protease (Phytocalpain) (1); Protein homeostasis > proteolysis > cysteine-type peptidase activities > C13-class asparaginyl endopeptidase (Legumain) (4); Protein homeostasis > proteolysis > cysteine-type peptidase activities > C15-class pyrrolidone-carboxylate peptidase (1); Protein homeostasis > proteolysis > cysteine-type peptidase activities > C26-class gamma-glutamyl peptidase (7); Protein homeostasis > proteolysis > cysteine-type peptidase activities > C50-class protease separase (AESP) (2); Protein homeostasis > proteolysis > cysteine-type peptidase activities > C97-class peptidase (PPPDE) (7)
